Organism: Olea europaea
Source: MapMan bin assignment (PLAZA 5.0)

Genes assigned to this bin (3):
- Oeu020511.2
- Oeu033461.1
- Oeu052309.1

MapMan bin: Solute transport > carrier-mediated transport > MFS superfamily > ATP:ADP antiporter (NTT)
Identifier: 24.2.2.14
Parent bin: Solute transport > carrier-mediated transport > MFS superfamily
